GDP-alpha-D-mannose biosynthesis in Chromatocurvus halotolerans

Class: Nucleotide-sugar biosynthesis. Proteins placed by automatic annotation (unreviewed entries).

Sub-pathway: GDP-alpha-D-mannose from alpha-D-mannose 1-phosphate (GTP route)
Step 1 of 1: mannose-1-phosphate guanylyltransferase (EC 2.7.7.13). Genes: EV688_12240 (A0A4V2SAF3)
  alpha-D-mannose 1-phosphate + GTP + H(+) = GDP-alpha-D-mannose + diphosphate [RHEA:15229]
